One subsystem of EMBL GEMs Novosphingobium lindaniclasticum LE124, a genome-scale metabolic model of Novosphingobium lindaniclasticum LE124: 11 reactions and 9 genes.
The model file names no subsystems; reactions are grouped by the subsystem or pathway that their identifiers have in BiGG, VMH, KEGG or MetaCyc, so a group may be only a fragment of its pathway.

1. Folate reductase, EC 1.5.1.3
   Nicotinamide adenine dinucleotide phosphate - reduced + Folate -> 7,8-Dihydrofolate + Nicotinamide adenine dinucleotide phosphate  (cytosol)
   Genes: WP_021235153.1

2. Glycolaldehyde dehydrogenase, EC 1.2.1.21
   Glycolaldehyde + H2O + Nicotinamide adenine dinucleotide -> Glycolate + 2 H+ + Nicotinamide adenine dinucleotide - reduced  (cytosol)
   Genes: WP_031342547.1

3. 2-amino-4-hydroxy-6-hydroxymethyldihydropteridine diphosphokinase
   ATP + 2 Amino 4 hydroxy 6 hydroxymethyl 7 8 dihydropteridine -> AMP + H+ + 2 Amino 4 hydroxy 6 hydroxymethyl 7 8 dihydropteridine diphosphate  (cytosol)
   Genes: WP_021232832.1

4. Dihydropteroate synthase, EC 2.5.1.15
   4-Aminobenzoate + 2 Amino 4 hydroxy 6 hydroxymethyl 7 8 dihydropteridine diphosphate -> Dihydropteroate + Diphosphate  (cytosol)
   Genes: WP_021232832.1 or WP_031342423.1

5. Methylenetetrahydrofolate dehydrogenase (NADP), EC 1.5.1.5
   5,10-Methylenetetrahydrofolate + Nicotinamide adenine dinucleotide phosphate <-> 5,10-Methenyltetrahydrofolate + Nicotinamide adenine dinucleotide phosphate - reduced  (cytosol)
   Genes: WP_031342059.1

6. Methenyltetrahydrofolate cyclohydrolase, EC 3.5.4.9
   H2O + 5,10-Methenyltetrahydrofolate <-> 10-Formyltetrahydrofolate + H+  (cytosol)
   Genes: WP_031342059.1

7. Formyltetrahydrofolate deformylase, EC 3.5.1.10
   10-Formyltetrahydrofolate + H2O -> Formate + H+ + 5,6,7,8-Tetrahydrofolate  (cytosol)
   Genes: WP_021233558.1

8. Tetrahydrofolate aminomethyltransferase, EC 2.1.2.10
   H2O + 5,10-Methenyltetrahydrofolate -> 5-Formyltetrahydrofolate + H+  (cytosol)
   Genes: WP_021235705.1

9. Aminomethyltransferase, EC 2.1.2.10
   5-Formyltetrahydrofolate + H+ -> H2O + 5,10-Methenyltetrahydrofolate  (cytosol)
   Genes: WP_021236249.1

10. 5,10-methylenetetrahydrofolate reductase (NADH), EC 1.5.1.20
   2 H+ + 5,10-Methylenetetrahydrofolate + Nicotinamide adenine dinucleotide - reduced -> 5-Methyltetrahydrofolate + Nicotinamide adenine dinucleotide  (cytosol)
   Genes: WP_021232407.1

11. 5,10-methylenetetrahydrofolate reductase (NADH), EC 1.5.1.20
   H+ + 5,10-Methylenetetrahydrofolate + Nicotinamide adenine dinucleotide - reduced -> 5-Methyltetrahydrofolate + Nicotinamide adenine dinucleotide  (cytosol)
   Genes: WP_021232407.1

Subsystem: Folate Metabolism